D-alanine biosynthesis in Flexivirga oryzae

Class: Amino-acid biosynthesis. Proteins placed by automatic annotation (unreviewed entries).

Sub-pathway: D-alanine from L-alanine
Step 1 of 1: alanine racemase (EC 5.1.1.1). Genes: FHU39_004581 (A0A839NHE7)
  L-alanine = D-alanine [RHEA:20249]
